Quorum sensing - Paenibacillus marchantiae
KEGG pathway pmah02024
Organism: Paenibacillus marchantiae (Prokaryotes > Bacteria > Bacilli > Paenibacillus)
The steps and any description are KEGG's general ones. This genome's genes are matched to them by orthology.
Class: Cellular Processes > Cellular community - prokaryotes

## Interactions and regulation (reference wiring, genes placed by orthology)
  PTQ21_05780 [spo0F] activates spo0A by phosphorylation.
  PTQ21_30295 [spo0B] activates spo0A by phosphorylation.

## Genes
  hfq (PTQ21_24490): RNA chaperone Hfq [K03666]
  trpE (PTQ21_25485): anthranilate synthase component I [K01657; EC 4.1.3.27]
  PTQ21_06490: response regulator [K07667]
  PTQ21_21230: extracellular solute-binding protein [K02055]
  PTQ21_22970: extracellular solute-binding protein [K02055]
  PTQ21_03190: ABC transporter substrate-binding protein [K02055]
  PTQ21_21245: ABC transporter permease subunit [K02053]
  PTQ21_22980: ABC transporter permease subunit [K02053]
  PTQ21_03175: ABC transporter permease [K02053]
  PTQ21_21240: ABC transporter permease [K02054]
  PTQ21_03180: ABC transporter permease [K02054]
  PTQ21_22965: ABC transporter permease subunit [K02054]
  PTQ21_22975: ABC transporter ATP-binding protein [K02052]
  PTQ21_03170: ABC transporter ATP-binding protein [K02052]
  PTQ21_03775: hypothetical protein [K01728; EC 4.2.2.2]
  PTQ21_13760: glycosyl hydrolase [K01218; EC 3.2.1.78]
  PTQ21_18805: glycoside hydrolase family 5 protein [K01218; EC 3.2.1.78]
  PTQ21_23545: glycosyl hydrolase [K01218; EC 3.2.1.78]
  PTQ21_03440: GTP cyclohydrolase II [K01497; EC 3.5.4.25]
  ribD (PTQ21_25790): bifunctional diaminohydroxyphosphoribosylaminopyrimidine deaminase/5-amino-6-(5-phosphoribosylamino)uracil reductase RibD [K11752; EC 3.5.4.26, 1.1.1.193]
  PTQ21_18720: DMT family transporter [K09936]
  PTQ21_18730: DMT family transporter [K09936]
  PTQ21_27435: peptide ABC transporter substrate-binding protein [K15580]
  PTQ21_29410: peptide ABC transporter substrate-binding protein [K15580]
  PTQ21_27430: ABC transporter permease [K15581]
  PTQ21_29390: ABC transporter permease [K15581]
  PTQ21_27425: ABC transporter permease [K15582]
  PTQ21_29400: ABC transporter ATP-binding protein [K15583]
  PTQ21_29405: ABC transporter ATP-binding protein [K10823]
  PTQ21_12515: ABC transporter substrate-binding protein [K02035]
  PTQ21_17955: ABC transporter substrate-binding protein [K02035]
  PTQ21_19105: ABC transporter substrate-binding protein [K02035]
  PTQ21_19470: ABC transporter substrate-binding protein [K02035]
  PTQ21_20980: ABC transporter substrate-binding protein [K02035]
  PTQ21_28775: ABC transporter substrate-binding protein [K02035]
  PTQ21_30945: ABC transporter substrate-binding protein [K02035]
  PTQ21_05025: oligopeptide ABC transporter substrate-binding protein [K02035]
  PTQ21_08005: ABC transporter substrate-binding protein [K02035]
  PTQ21_09405: ABC transporter substrate-binding protein [K02035]
  PTQ21_10495: ABC transporter substrate-binding protein [K02035]
  PTQ21_10685: ABC transporter substrate-binding protein [K02035]
  PTQ21_11435: ABC transporter substrate-binding protein [K02035]
  PTQ21_12520: ABC transporter permease [K02033]
  PTQ21_17960: ABC transporter permease [K02033]
  PTQ21_19110: ABC transporter permease [K02033]
  PTQ21_19475: ABC transporter permease [K02033]
  PTQ21_20985: ABC transporter permease [K02033]
  PTQ21_28765: ABC transporter permease [K02033]
  PTQ21_30940: ABC transporter permease [K02033]
  PTQ21_05035: ABC transporter permease [K02033]
  PTQ21_07995: ABC transporter permease [K02033]
  PTQ21_09410: ABC transporter permease [K02033]
  PTQ21_10500: ABC transporter permease [K02033]
  PTQ21_10690: ABC transporter permease [K02033]
  PTQ21_11440: ABC transporter permease [K02033]
  PTQ21_17965: ABC transporter permease [K02034]
  PTQ21_19115: ABC transporter permease [K02034]
  PTQ21_19480: ABC transporter permease [K02034]
  PTQ21_20990: ABC transporter permease [K02034]
  PTQ21_28770: ABC transporter permease [K02034]
  PTQ21_29395: ABC transporter permease [K02034]
  PTQ21_30935: ABC transporter permease [K02034]
  PTQ21_05030: ABC transporter permease [K02034]
  PTQ21_08000: ABC transporter permease [K02034]
  PTQ21_09415: ABC transporter permease [K02034]
  PTQ21_10505: ABC transporter permease [K02034]
  PTQ21_10695: ABC transporter permease [K02034]
  PTQ21_11445: ABC transporter permease [K02034]
  PTQ21_12530: ABC transporter ATP-binding protein [K02031]
  PTQ21_17970: ABC transporter ATP-binding protein [K02031]
  PTQ21_19120: ABC transporter ATP-binding protein [K02031]
  PTQ21_20995: ABC transporter ATP-binding protein [K02031]
  PTQ21_27420: ABC transporter ATP-binding protein [K02031]
  PTQ21_28760: ABC transporter ATP-binding protein [K02031]
  PTQ21_05045: ABC transporter ATP-binding protein [K02031]
  PTQ21_08015: ABC transporter ATP-binding protein [K02031]
  PTQ21_09420: ABC transporter ATP-binding protein [K02031]
  PTQ21_10510: ABC transporter ATP-binding protein [K02031]
  PTQ21_10700: ABC transporter ATP-binding protein [K02031]
  PTQ21_12535: ATP-binding cassette domain-containing protein [K02032]
  PTQ21_19125: dipeptide ABC transporter ATP-binding protein [K02032]
  PTQ21_21000: ABC transporter ATP-binding protein [K02032]
  PTQ21_05040: ATP-binding cassette domain-containing protein [K02032]
  PTQ21_08020: dipeptide ABC transporter ATP-binding protein [K02032]
  PTQ21_09425: ATP-binding cassette domain-containing protein [K02032]
  PTQ21_10515: ABC transporter ATP-binding protein [K02032]
  PTQ21_10705: ATP-binding cassette domain-containing protein [K02032]
  PTQ21_17975: ATP-binding cassette domain-containing protein [K02032]
  yidC (PTQ21_18300): membrane protein insertase YidC [K03217]
  PTQ21_05145: YidC/Oxa1 family membrane protein insertase [K03217]
  secE (PTQ21_01775): preprotein translocase subunit SecE [K03073]
  secG (PTQ21_06120): preprotein translocase subunit SecG [K03075]
  secY (PTQ21_01600): preprotein translocase subunit SecY [K03076]
  yajC (PTQ21_30155): preprotein translocase subunit YajC [K03210]
  PTQ21_22585: accessory Sec system translocase SecA2 [K03070; EC 7.4.2.8]
  secA (PTQ21_02135): preprotein translocase subunit SecA [K03070; EC 7.4.2.8]
  ftsY (PTQ21_16315): signal recognition particle-docking protein FtsY [K03110]
  ffh (PTQ21_16330): signal recognition particle protein [K03106; EC 3.6.5.4]
  PTQ21_02280: response regulator transcription factor [K07692]
  PTQ21_05780: response regulator [K02490]
  PTQ21_30295: Spo0B domain-containing protein [K06375; EC 2.7.-.-]
  spo0A (PTQ21_25985): sporulation transcription factor Spo0A [K07699]
